EMBL GEMs Paenibacillus yonginensis DCY84: Aromatic Compounds Degradation, B Ketoadipate pathway
Organism: Paenibacillus yonginensis DCY84
4 reactions and 2 genes.
The model file names no subsystems; reactions are grouped by the subsystem or pathway that their identifiers have in BiGG, VMH, KEGG or MetaCyc, so a group may be only a fragment of its pathway.

1. Protocatechuate 3 4 dioxygenase (PCADYOX), EC 1.13.11.3
   O2 + 3,4-Dihydroxybenzoate => 2 H+ + Cis,cis-Butadiene-1,2,4-tricarboxylate  (cytosol)

2. MUCCY kt (MUCCY_kt), EC 5.5.1.2
   H+ + Cis,cis-Butadiene-1,2,4-tricarboxylate => 4-Carboxymuconolactone  (cytosol)

3. 4CMLCL kt (4CMLCL_kt), EC 4.1.1.44
   H+ + 4-Carboxymuconolactone => CO2 + 5-Oxo-4,5-dihydrofuran-2-acetate  (cytosol)
   Genes: WP_068695696.1

4. 3-oxoadipate enol-lactone hydrolase (OXOAEL), EC 3.1.1.24
   H2O + 5-Oxo-4,5-dihydrofuran-2-acetate => H+ + 3-Oxoadipate  (cytosol)
   Genes: WP_068697878.1